Organism: Paracoccus aestuariivivens. Proteins placed by automatic annotation (unreviewed entries).

Member: phenylacetate--CoA ligase (EC 6.2.1.30). Genes: paaF (GL286_04265, A0A6L6J4Z7)
  2-phenylacetate + ATP + CoA = phenylacetyl-CoA + AMP + diphosphate [RHEA:20956]

Pathway: phenylacetate degradation (aromatic compound metabolism) in Paracoccus aestuariivivens.
